Organism: Echinicola vietnamensis DSM 17526. Proteins placed by automatic annotation (unreviewed entries).

Member: tRNA-guanosine(34) preQ1 transglycosylase (EC 2.4.2.29). Genes: tgt (Echvi_2049, L0FZW3)
  7-aminomethyl-7-carbaguanine + guanosine(34) in tRNA = 7-aminomethyl-7-carbaguanosine(34) in tRNA + guanine [RHEA:24104]
Member: S-adenosylmethionine:tRNA ribosyltransferase-isomerase (EC 2.4.99.17). Genes: queA (Echvi_0042, L0FUI9), queA (Echvi_3738, L0G548)
  7-aminomethyl-7-carbaguanosine(34) in tRNA + S-adenosyl-L-methionine = epoxyqueuosine(34) in tRNA + adenine + L-methionine + 2 H(+) [RHEA:32155]
Member: epoxyqueuosine reductase (EC 1.17.99.6). Genes: queG (Echvi_0824, L0FUX8)
  epoxyqueuosine(34) in tRNA + AH2 = queuosine(34) in tRNA + A + H2O [RHEA:32159]

Pathway: tRNA-queuosine biosynthesis (trna modification) in Echinicola vietnamensis DSM 17526.
